[NiFe] hydrogenase maturation in Caldanaerobacter subterraneus subsp. tengcongensis MB4

Class: Protein modification. Proteins placed by automatic annotation (unreviewed entries).

Member. Genes: HypF (TTE0131, Q8RDB0)
  C-terminal L-cysteinyl-[HypE protein] + carbamoyl phosphate + ATP + H2O = C-terminal S-carboxamide-L-cysteinyl-[HypE protein] + AMP + phosphate + diphosphate + H(+) [RHEA:55636]
